Chromatin organisation > post-translational histone modification > histone deacetylation > HD1 histone deacetylase family > class-I histone deacetylase activities > HDA9-PWR deacetylation complex > deacetylase component HDA9
Brassica oleracea, MapMan bin assignment (PLAZA 5.0)

Identifier: 12.3.2.1.1.1.1
Parent bin: Chromatin organisation > post-translational histone modification > histone deacetylation > HD1 histone deacetylase family > class-I histone deacetylase activities > HDA9-PWR deacetylation complex

Genes assigned to this bin (1):
- BolC3t19205H
